Tricarboxylic acid cycle in Pontibacter flavimaris

Class: Carbohydrate metabolism. Proteins placed by automatic annotation (unreviewed entries).

Sub-pathway: (S)-malate from fumarate
Step 1 of 1: fumarate hydratase (EC 4.2.1.2). Genes: fumC (A3841_13425, A0A1Q5PFC3)
  (S)-malate = fumarate + H2O [RHEA:12460]

Sub-pathway: oxaloacetate from (S)-malate (quinone route)
Step 1 of 1: malate dehydrogenase (quinone) (EC 1.1.5.4). Genes: mqo (A3841_13350, A0A1Q5PF11)
  (S)-malate + a quinone = a quinol + oxaloacetate [RHEA:46012]

Sub-pathway: isocitrate from oxaloacetate
Step 1 of 2: citrate synthase (unknown stereospecificity) (EC 2.3.3.16); citrate (Si)-synthase (EC 2.3.3.1). Genes: gltA (A3841_05305, A0A1Q5P8J7)
  oxaloacetate + acetyl-CoA + H2O = citrate + CoA + H(+) [RHEA:16845]
Step 2 of 2: aconitate hydratase (EC 4.2.1.3). Genes: A3841_17965 (A0A1Q5PDF5)
  citrate = D-threo-isocitrate [RHEA:10336]

Sub-pathway: succinate from succinyl-CoA (ligase route)
Step 1 of 1: succinate--CoA ligase (ADP-forming) (EC 6.2.1.5); succinate--CoA ligase (GDP-forming) (EC 6.2.1.4). Genes: sucC (A3841_18340, A0A1Q5PDJ1), sucD (A3841_08255, A0A1Q5PJ29)
  succinate + ATP + CoA = succinyl-CoA + ADP + phosphate [RHEA:17661]
  GTP + succinate + CoA = succinyl-CoA + GDP + phosphate [RHEA:22120]
